Cell cycle organisation > mitosis and meiosis > meiotic recombination > meiotic crossover > RTR Holliday junction dissolution complex
Glycine max, MapMan bin assignment (PLAZA 5.0)

Identifier: 13.3.5.5.3
Parent bin: Cell cycle organisation > mitosis and meiosis > meiotic recombination > meiotic crossover
Child terms with annotated genes: Cell cycle organisation > mitosis and meiosis > meiotic recombination > meiotic crossover > RTR Holliday junction dissolution complex > helicase component RecQ4A (2); Cell cycle organisation > mitosis and meiosis > meiotic recombination > meiotic crossover > RTR Holliday junction dissolution complex > topoisomerase component TOP3-alpha (1); Cell cycle organisation > mitosis and meiosis > meiotic recombination > meiotic crossover > RTR Holliday junction dissolution complex > non-catalytic component RMI1 (1); Cell cycle organisation > mitosis and meiosis > meiotic recombination > meiotic crossover > RTR Holliday junction dissolution complex > non-catalytic accessory component RMI2 (1)

Cell cycle organisation > mitosis and meiosis > meiotic recombination > meiotic crossover > RTR Holliday junction dissolution complex > helicase component RecQ4A (2):
- LOC100800006 (ATP-dependent DNA helicase Q-like 4A)
- LOC100817867 (ATP-dependent DNA helicase Q-like 4A)

Cell cycle organisation > mitosis and meiosis > meiotic recombination > meiotic crossover > RTR Holliday junction dissolution complex > topoisomerase component TOP3-alpha (1):
- LOC100818971 (DNA topoisomerase 3-alpha)

Cell cycle organisation > mitosis and meiosis > meiotic recombination > meiotic crossover > RTR Holliday junction dissolution complex > non-catalytic component RMI1 (1):
LOC100803734

Cell cycle organisation > mitosis and meiosis > meiotic recombination > meiotic crossover > RTR Holliday junction dissolution complex > non-catalytic accessory component RMI2 (1):
LOC100780251
